Organism: Fontibacillus panacisegetis. Proteins placed by automatic annotation (unreviewed entries).

Sub-pathway: FMN from riboflavin (ATP route)
Step 1 of 1: riboflavin kinase (EC 2.7.1.26); FAD synthase (EC 2.7.7.2). Genes: SAMN04488542_101379 (A0A1G7EXI2), FHR92_002556 (A0A7W3STW9)
  riboflavin + ATP = FMN + ADP + H(+) [RHEA:14357]
  FMN + ATP + H(+) = FAD + diphosphate [RHEA:17237]

Pathway: FMN biosynthesis (cofactor biosynthesis) in Fontibacillus panacisegetis.
